Carbohydrate metabolism > plastidial glycolysis > pyruvate kinase
Quercus lobata, MapMan bin assignment (PLAZA 5.0)

Identifier: 3.12.8
Parent bin: Carbohydrate metabolism > plastidial glycolysis

Genes assigned to this bin (6):
- QL12p008351
- PKP-ALPHA (Pyruvate kinase family protein)
- PKP-BETA1 (plastidic pyruvate kinase beta subunit 1)
- QL09p011716
- QL12p006726
- LOC115968708 (pyruvate kinase isozyme A, chloroplastic-like)
